A KEGG organism pathway
Organism: Streptomyces avermitilis (Prokaryotes > Bacteria > Actinomycetota > Streptomyces)
Projected from a reference pathway through KEGG orthologs, so not all of it need apply to this organism.

[Reactions]
2-Oxo-2,3-dihydrofuran-5-acetate => 3-Oxoadipate. 2-Oxo-2,3-dihydrofuran-5-acetate + H2O <=> 3-Oxoadipate (R02991, EC 3.1.1.24). Catalysed by 3-oxoadipate enol-lactonase / 4-carboxymuconolactone decarboxylase: pcaL1 (SAVERM_1706), pcaL2 (SAVERM_1968).
Cyclohexane-1-carboxylate => trans-4-Hydroxycyclohexanecarboxylate. Cyclohexane-1-carboxylate + 2 Reduced ferredoxin + Oxygen + 2 H+ <=> trans-4-Hydroxycyclohexanecarboxylate + 2 Oxidized ferredoxin + H2O (R13327, EC 1.14.15.40). Catalysed by 3-phenylpropionate/trans-cinnamate dioxygenase ferredoxin reductase component: fprD (SAVERM_5675), fprE (SAVERM_6097).
3-Oxoadipyl-CoA => Succinyl-CoA + Acetyl-CoA. Succinyl-CoA + Acetyl-CoA <=> CoA + 3-Oxoadipyl-CoA (R00829, EC 2.3.1.16). Catalysed by acetyl-CoA acyltransferase: fadA5 (SAVERM_1384), fadA8 (SAVERM_2233), fadA7 (SAVERM_5842), ltp1 (SAVERM_5866), fadA3 (SAVERM_6199), fadA6 (SAVERM_7026).
3,4-Dihydroxybenzoate => 3-Carboxy-cis,cis-muconate. 3,4-Dihydroxybenzoate + Oxygen <=> 3-Carboxy-cis,cis-muconate (R01631, EC 1.13.11.3). Catalysed by protocatechuate 3,4-dioxygenase, alpha subunit: pcaG (SAVERM_1704); protocatechuate 3,4-dioxygenase, beta subunit: pcaH (SAVERM_1703).
3-Carboxy-cis,cis-muconate => 2-Carboxy-2,5-dihydro-5-oxofuran-2-acetate. 2-Carboxy-2,5-dihydro-5-oxofuran-2-acetate <=> 3-Carboxy-cis,cis-muconate (R03307, EC 5.5.1.2). Catalysed by 3-carboxy-cis,cis-muconate cycloisomerase: pcaB (SAVERM_1705).
2-Carboxy-2,5-dihydro-5-oxofuran-2-acetate <=> 2-Oxo-2,3-dihydrofuran-5-acetate. 2-Carboxy-2,5-dihydro-5-oxofuran-2-acetate <=> 2-Oxo-2,3-dihydrofuran-5-acetate + CO2 (R03470, EC 4.1.1.44). Catalysed by 4-carboxymuconolactone decarboxylase: SAVERM_6757; 3-oxoadipate enol-lactonase / 4-carboxymuconolactone decarboxylase: pcaL1, pcaL2.
Parapyruvate => Pyruvate. Parapyruvate <=> 2 Pyruvate (R00008, EC 4.1.3.17). Catalysed by 4-hydroxy-4-methyl-2-oxoglutarate aldolase: SAVERM_1617.
4-Hydroxybenzoate <=> 3,4-Dihydroxybenzoate. 4-Hydroxybenzoate + Oxygen + NADPH + H+ <=> 3,4-Dihydroxybenzoate + NADP+ + H2O (R01298, EC 1.14.13.2). Catalysed by p-hydroxybenzoate 3-monooxygenase: pobA (SAVERM_3517).
3-Hydroxypimeloyl-CoA => 3-Oxopimeloyl-CoA. 3-Hydroxypimeloyl-CoA + NAD+ <=> 3-Oxopimeloyl-CoA + NADH + H+ (R05305, EC 1.1.1.35). Catalysed by 3-hydroxyacyl-CoA dehydrogenase / enoyl-CoA hydratase / 3-hydroxybutyryl-CoA epimerase: fadB1 (SAVERM_1680).
3-Oxopimeloyl-CoA => Glutaryl-CoA. 3-Oxopimeloyl-CoA + CoA <=> Glutaryl-CoA + Acetyl-CoA (R05586, EC 2.3.1.16). Catalysed by acetyl-CoA acyltransferase: fadA5, fadA8, fadA7, ltp1, fadA3, fadA6.
Glutaryl-CoA => Crotonoyl-CoA. Glutaryl-CoA + Electron-transferring flavoprotein <=> Crotonoyl-CoA + Reduced electron-transferring flavoprotein + CO2 (R02488, EC 1.3.8.6). Catalysed by glutaryl-CoA dehydrogenase: gcdH2 (SAVERM_1347), fadE12 (SAVERM_6542), gcdH1 (SAVERM_719).
Crotonoyl-CoA => (S)-3-Hydroxybutanoyl-CoA. (S)-3-Hydroxybutanoyl-CoA <=> Crotonoyl-CoA + H2O (R03026, EC 4.2.1.17). Catalysed by enoyl-CoA hydratase: echA8 (SAVERM_2786); 3-hydroxyacyl-CoA dehydrogenase / enoyl-CoA hydratase / 3-hydroxybutyryl-CoA epimerase: fadB1.
(S)-3-Hydroxybutanoyl-CoA => Acetoacetyl-CoA. (S)-3-Hydroxybutanoyl-CoA + NADP+ <=> Acetoacetyl-CoA + NADPH + H+ (R01976, EC 1.1.1.157). Catalysed by 3-hydroxybutyryl-CoA dehydrogenase: fadC1 (SAVERM_1909), fadC2 (SAVERM_2045), fadC3 (SAVERM_2870), paaH (SAVERM_4359), fadC5 (SAVERM_6748).
Acetoacetyl-CoA => Acetyl-CoA. 2 Acetyl-CoA <=> CoA + Acetoacetyl-CoA (R00238, EC 2.3.1.16, 2.3.1.9). Catalysed by acetyl-CoA C-acetyltransferase: SAVERM_1242, fadA5, fadA4 (SAVERM_1681), fadA1 (SAVERM_2856), fadA2 (SAVERM_3512), fadA7, fadA3; acetyl-CoA acyltransferase: fadA5, fadA8, fadA7, ltp1, fadA3, fadA6.
(1E)-4-Oxobut-1-ene-1,2,4-tricarboxylate => 4-Carboxy-4-hydroxy-2-oxoadipate. 4-Carboxy-4-hydroxy-2-oxoadipate <=> (1E)-4-Oxobut-1-ene-1,2,4-tricarboxylate + H2O (R04478, EC 4.2.1.83). Catalysed by 4-oxalomesaconate hydratase: SAVERM_1618.
4-Carboxy-4-hydroxy-2-oxoadipate <=> Oxaloacetate + Pyruvate (R00350, EC 4.1.3.17). Catalysed by 4-hydroxy-4-methyl-2-oxoglutarate aldolase: SAVERM_1617.
(1E)-4-Oxobut-1-ene-1,2,4-tricarboxylate <=> (1E,3E)-4-Hydroxybuta-1,3-diene-1,2,4-tricarboxylate (R07839, EC 5.3.2.8). Catalysed by 4-oxalomesaconate tautomerase: SAVERM_1616.

[Compounds on the reference map, across all species]
Pyruvate; Acetyl-CoA; Oxaloacetate; Acetaldehyde; Catechol; Succinyl-CoA; Phenol; 4-Hydroxybenzoate; Benzoate; 2,3-Dihydroxybenzoate; 3,4-Dihydroxybenzoate; Acetoacetyl-CoA; Benzoyl-CoA; Glutaryl-CoA; Hydroquinone; 3-Hydroxybenzoate; 2-Hydroxy-2,4-pentadienoate; 2,5-Dihydroxybenzoate; 2-Hydroxymuconate semialdehyde; 3-Oxoadipate; Crotonoyl-CoA; Pimeloyl-CoA; (S)-3-Hydroxybutanoyl-CoA; 3-Carboxy-cis,cis-muconate; 2-Carboxy-2,5-dihydro-5-oxofuran-2-acetate; Benzene; Resorcinol; 2-Maleylacetate; 3-Oxoadipyl-CoA; Glutaconyl-1-CoA; cis,cis-Muconate; 2-Hydroxymuconate; 4-Methoxybenzoate; Benzene-1,2,4-triol; 4-Hydroxybenzoyl-CoA; gamma-Oxalocrotonate; 2-Oxo-2,3-dihydrofuran-5-acetate; 4-Hydroxy-2-oxopentanoate; 2-Pyrone-4,6-dicarboxylate; 3-Hydroxy-cis,cis-muconate; 4-Oxocyclohexanecarboxylate; cis-1,2-Dihydrobenzene-1,2-diol; 4-Carboxy-4-hydroxy-2-oxoadipate; (1E,3E)-4-Hydroxybuta-1,3-diene-1,2,4-tricarboxylate; trans-4-Hydroxycyclohexanecarboxylate; (1E)-4-Oxobut-1-ene-1,2,4-tricarboxylate; 3-Carboxy-2-hydroxymuconate semialdehyde; 4-Carboxy-2-hydroxymuconate semialdehyde; 3-Carboxy-2,5-dihydro-5-oxofuran-2-acetate; 2-Hydroxy-2-hydropyrone-4,6-dicarboxylate; Parapyruvate; 4-Methylene-2-oxoglutarate; (1R,6S)-1,6-Dihydroxycyclohexa-2,4-diene-1-carboxylate; Cyclohexa-1,5-diene-1-carbonyl-CoA; 2-Aminobenzenesulfonate; 3-Sulfocatechol; 3-Hydroxypimeloyl-CoA; 3-Oxopimeloyl-CoA; 6-Carboxyhex-2-enoyl-CoA; 6-Hydroxycyclohex-1-ene-1-carbonyl-CoA; Cyclohexa-2,5-diene-1-carbonyl-CoA; Cyclohexa-1,4-diene-1-carbonyl-CoA; Cyclohex-1-ene-1-carbonyl-CoA; 2-Hydroxycyclohexane-1-carbonyl-CoA; 2-Oxocyclohexane-1-carbonyl-CoA; 6-Oxocyclohex-1-ene-1-carbonyl-CoA; Cyclohexane-1-carboxylate; Cyclohexane-1-carbonyl-CoA; 5-Carboxy-2-pentenoyl-CoA; (S)-5-Oxo-2,5-dihydrofuran-2-acetate; 3,4-Didehydroadipyl-CoA; 3,4-Didehydroadipyl-CoA semialdehyde; 2,3-Epoxy-2,3-dihydrobenzoyl-CoA; 2,6-Dihydroxybenzoate; cis-4-Hydroxycyclohexane-1-carboxylate; 4-Oxocyclohex-2-ene-1-carboxylate; 4-Oxocyclohex-2,5-dienecarboxylate

The pathway described above: Benzoate degradation - Streptomyces avermitilis
KEGG pathway sma00362
Class: Metabolism > Xenobiotics biodegradation and metabolism

[Related pathways]
Glycolysis / Gluconeogenesis; Citrate cycle (TCA cycle); Tyrosine metabolism; Phenylalanine metabolism; Chlorocyclohexane and chlorobenzene degradation; Aminobenzoate degradation; Folate biosynthesis
